Isopentenyl diphosphate biosynthesis via DXP pathway in Syntrophotalea carbinolica DSM 2380

Class: Isoprenoid biosynthesis. Proteins placed by automatic annotation (unreviewed entries).

Sub-pathway: isopentenyl diphosphate from 1-deoxy-D-xylulose 5-phosphate
Step 1 of 6: 1-deoxy-D-xylulose-5-phosphate reductoisomerase (EC 1.1.1.267). Genes: dxr (Pcar_1915, Q3A3A1)
  2-C-methyl-D-erythritol 4-phosphate + NADP(+) = 1-deoxy-D-xylulose 5-phosphate + NADPH + H(+) [RHEA:13717]
Step 5 of 6: (E)-4-hydroxy-3-methylbut-2-enyl-diphosphate synthase (flavodoxin) (EC 1.17.7.3). Genes: ispG (Pcar_2368, Q3A200)
  (2E)-4-hydroxy-3-methylbut-2-enyl diphosphate + oxidized [flavodoxin] + H2O + 2 H(+) = 2-C-methyl-D-erythritol 2,4-cyclic diphosphate + reduced [flavodoxin] [RHEA:43604]
